One subsystem of Path2Models BMID000000141663, a genome-scale metabolic model of Cronobacter turicensis (strain DSM 18703 / LMG 23827 / z3032): 2 reactions.
The model assigns no subsystems; reactions are grouped by the KEGG pathway of their KEGG reaction, so a group may be only a fragment of its pathway. Arrows are two-way because the pipeline did not curate directions.

1. geranyl-diphosphate diphosphate-lyase [(3S)-linalool-forming], EC 4.2.3.-, 4.2.3.25
   Geranyl diphosphate + H2O ⇌ diphosphate(3-) + (S)-linalool  (intracellular)

2. geranyl-diphosphate diphosphate-lyase [(3R)-linalool-forming], EC 4.2.3.26
   Geranyl diphosphate + H2O ⇌ diphosphate(3-) + (R)-linalool  (intracellular)

Subsystem: Monoterpenoid biosynthesis